Pathway: Aminoacyl-tRNA biosynthesis - Thermaerobacter sp. FW80
KEGG pathway thef00970
Organism: Thermaerobacter sp. FW80 (Prokaryotes > Bacteria > Clostridia > Thermaerobacter)
Projected from a reference pathway through KEGG orthologs, so not all of it need apply to this organism.
Class: Genetic Information Processing > Translation

## Reactions
- L-Tyrosine => L-Tyrosyl-tRNA(Tyr). ATP + L-Tyrosine + tRNA(Tyr) <=> AMP + Diphosphate + L-Tyrosyl-tRNA(Tyr) (R02918, EC 6.1.1.1). Catalysed by tyrosyl-tRNA synthetase: E1B22_07855.
- L-Alanine => L-Alanyl-tRNA. ATP + L-Alanine + tRNA(Ala) <=> AMP + Diphosphate + L-Alanyl-tRNA (R03038, EC 6.1.1.7). Catalysed by alanyl-tRNA synthetase: alaS (E1B22_09740).
- L-Arginine => L-Arginyl-tRNA(Arg). ATP + L-Arginine + tRNA(Arg) <=> AMP + Diphosphate + L-Arginyl-tRNA(Arg) (R03646, EC 6.1.1.19). Catalysed by arginyl-tRNA synthetase: E1B22_03475.
- L-Asparagine => L-Asparaginyl-tRNA(Asn). ATP + L-Asparagine + tRNA(Asn) <=> AMP + Diphosphate + L-Asparaginyl-tRNA(Asn) (R03648, EC 6.1.1.22). Catalysed by asparaginyl-tRNA synthetase: asnS (E1B22_08920).
- L-Asparaginyl-tRNA(Asn) => L-Aspartyl-tRNA(Asn). L-Asparaginyl-tRNA(Asn) + L-Glutamate + Orthophosphate + ADP <=> L-Aspartyl-tRNA(Asn) + L-Glutamine + ATP + H2O (R04212, EC 6.3.5.6). Catalysed by aspartyl-tRNA(Asn)/glutamyl-tRNA(Gln) amidotransferase subunit A: gatA (E1B22_05095), E1B22_06095; aspartyl-tRNA(Asn)/glutamyl-tRNA(Gln) amidotransferase subunit B: gatB (E1B22_05100); aspartyl-tRNA(Asn)/glutamyl-tRNA(Gln) amidotransferase subunit C: gatC (E1B22_05090).
- L-Cysteine => L-Cysteinyl-tRNA(Cys). ATP + L-Cysteine + tRNA(Cys) <=> AMP + Diphosphate + L-Cysteinyl-tRNA(Cys) (R03650, EC 6.1.1.16). Catalysed by cysteinyl-tRNA synthetase: E1B22_03355.
- L-Glutamate => L-Glutamyl-tRNA(Gln). ATP + L-Glutamate + tRNA(Gln) <=> AMP + Diphosphate + L-Glutamyl-tRNA(Gln) (R03651, EC 6.1.1.24). Catalysed by nondiscriminating glutamyl-tRNA synthetase: E1B22_03865.
- Glutaminyl-tRNA => L-Glutamyl-tRNA(Gln). Glutaminyl-tRNA + L-Glutamate + Orthophosphate + ADP <=> L-Glutamyl-tRNA(Gln) + L-Glutamine + ATP + H2O (R03905, EC 6.3.5.7). Catalysed by aspartyl-tRNA(Asn)/glutamyl-tRNA(Gln) amidotransferase subunit A: gatA, E1B22_06095; aspartyl-tRNA(Asn)/glutamyl-tRNA(Gln) amidotransferase subunit B: gatB; aspartyl-tRNA(Asn)/glutamyl-tRNA(Gln) amidotransferase subunit C: gatC.
- Glycine => Glycyl-tRNA(Gly). ATP + Glycine + tRNA(Gly) <=> AMP + Diphosphate + Glycyl-tRNA(Gly) (R03654, EC 6.1.1.14). Catalysed by glycyl-tRNA synthetase alpha chain: glyQ (E1B22_02500); glycyl-tRNA synthetase beta chain: E1B22_02495.
- L-Histidine => L-Histidyl-tRNA(His). ATP + L-Histidine + tRNA(His) <=> AMP + Diphosphate + L-Histidyl-tRNA(His) (R03655, EC 6.1.1.21). Catalysed by histidyl-tRNA synthetase: E1B22_09820.
- L-Isoleucine => L-Isoleucyl-tRNA(Ile). ATP + L-Isoleucine + tRNA(Ile) <=> AMP + Diphosphate + L-Isoleucyl-tRNA(Ile) (R03656, EC 6.1.1.5). Catalysed by isoleucyl-tRNA synthetase: ileS (E1B22_08080).
- L-Leucine => L-Leucyl-tRNA. ATP + L-Leucine + tRNA(Leu) <=> AMP + Diphosphate + L-Leucyl-tRNA (R03657, EC 6.1.1.4). Catalysed by leucyl-tRNA synthetase: E1B22_02680.
- L-Lysine => L-Lysyl-tRNA. ATP + L-Lysine + tRNA(Lys) <=> AMP + Diphosphate + L-Lysyl-tRNA (R03658, EC 6.1.1.6). Catalysed by lysyl-tRNA synthetase, class II: lysS (E1B22_04275).
- L-Methionine => L-Methionyl-tRNA. ATP + L-Methionine + tRNA(Met) <=> AMP + Diphosphate + L-Methionyl-tRNA (R03659, EC 6.1.1.10). Catalysed by methionyl-tRNA synthetase: metG (E1B22_03940).
- L-Methionyl-tRNA + 10-Formyltetrahydrofolate <=> Tetrahydrofolate + N-Formylmethionyl-tRNA (R03940, EC 2.1.2.9). Catalysed by methionyl-tRNA formyltransferase: E1B22_08265.
- L-Phenylalanine => L-Phenylalanyl-tRNA(Phe). ATP + L-Phenylalanine + tRNA(Phe) <=> AMP + Diphosphate + L-Phenylalanyl-tRNA(Phe) (R03660, EC 6.1.1.20). Catalysed by phenylalanyl-tRNA synthetase alpha chain: pheS (E1B22_07825); phenylalanyl-tRNA synthetase beta chain: E1B22_07830.
- L-Proline => L-Prolyl-tRNA(Pro). ATP + L-Proline + tRNA(Pro) <=> AMP + Diphosphate + L-Prolyl-tRNA(Pro) (R03661, EC 6.1.1.15). Catalysed by prolyl-tRNA synthetase: E1B22_08735.
- L-Serine => L-Seryl-tRNA(Ser). ATP + L-Serine + tRNA(Ser) <=> AMP + Diphosphate + L-Seryl-tRNA(Ser) (R03662, EC 6.1.1.11). Catalysed by seryl-tRNA synthetase: serS (E1B22_00050), serS (E1B22_03715), serS (E1B22_12095).
- L-Threonine => L-Threonyl-tRNA(Thr). ATP + L-Threonine + tRNA(Thr) <=> AMP + Diphosphate + L-Threonyl-tRNA(Thr) (R03663, EC 6.1.1.3). Catalysed by threonyl-tRNA synthetase: thrS (E1B22_07770).
- L-Tryptophan => L-Tryptophanyl-tRNA(Trp). ATP + L-Tryptophan + tRNA(Trp) <=> AMP + Diphosphate + L-Tryptophanyl-tRNA(Trp) (R03664, EC 6.1.1.2). Catalysed by tryptophanyl-tRNA synthetase: trpS (E1B22_01615).
- L-Valine => L-Valyl-tRNA(Val). ATP + L-Valine + tRNA(Val) <=> AMP + Diphosphate + L-Valyl-tRNA(Val) (R03665, EC 6.1.1.9). Catalysed by valyl-tRNA synthetase: E1B22_02805.
- L-Aspartate => L-Aspartyl-tRNA(Asp). tRNA(Asp) + L-Aspartate + ATP <=> L-Aspartyl-tRNA(Asp) + Diphosphate + AMP (R05577, EC 6.1.1.12). Catalysed by aspartyl-tRNA synthetase: aspS (E1B22_09815).
- L-Glutamate => L-Glutamyl-tRNA(Glu). tRNA(Glu) + L-Glutamate + ATP <=> L-Glutamyl-tRNA(Glu) + Diphosphate + AMP (R05578, EC 6.1.1.24). Catalysed by nondiscriminating glutamyl-tRNA synthetase: E1B22_03865.
- L-Serine => L-Seryl-tRNA(Sec). ATP + L-Serine + tRNA(Sec) <=> AMP + Diphosphate + L-Seryl-tRNA(Sec) (R08218, EC 6.1.1.11). Catalysed by seryl-tRNA synthetase: serS.
- L-Seryl-tRNA(Sec) => L-Selenocysteinyl-tRNA(Sec). L-Seryl-tRNA(Sec) + Selenophosphoric acid <=> L-Selenocysteinyl-tRNA(Sec) + Orthophosphate (R08219, EC 2.9.1.1). Catalysed by L-seryl-tRNA(Ser) seleniumtransferase: E1B22_09390.

## Other genes on the map
- E1B22_02685: tRNA-Ala [K14218]
- E1B22_04290: tRNA-Ala [K14218]
- E1B22_07950: tRNA-Ala [K14218]
- E1B22_02890: tRNA-Arg [K14219]
- E1B22_03010: tRNA-Arg [K14219]
- E1B22_03735: tRNA-Arg [K14219]
- E1B22_03815: tRNA-Arg [K14219]
- E1B22_03895: tRNA-Asn [K14220]
- E1B22_03535: tRNA-Asp [K14221]
- E1B22_07740: tRNA-Cys [K14222]
- E1B22_02880: tRNA-Gln [K14223]
- E1B22_03870: tRNA-Gln [K14223]
- E1B22_02270: tRNA-Glu [K14224]
- E1B22_03875: tRNA-Glu [K14224]
- E1B22_01935: tRNA-Gly [K14225]
- E1B22_02845: tRNA-Gly [K14225]
- E1B22_02895: tRNA-Gly [K14225]
- E1B22_07735: tRNA-Gly [K14225]
- E1B22_02885: tRNA-His [K14226]
- E1B22_04285: tRNA-Ile [K14227]
- E1B22_02850: tRNA-Leu [K14228]
- E1B22_04060: tRNA-Leu [K14228]
- E1B22_05580: tRNA-Leu [K14228]
- E1B22_05805: tRNA-Leu [K14228]
- E1B22_05810: tRNA-Leu [K14228]
- E1B22_02875: tRNA-Lys [K14229]
- E1B22_04155: tRNA-Lys [K14229]
- E1B22_03330: tRNA-Met [K14230]
- E1B22_04165: tRNA-Met [K14230]
- E1B22_07720: tRNA-Phe [K14231]
- E1B22_02900: tRNA-Pro [K14232]
- E1B22_09175: tRNA-Pro [K14232]
- E1B22_09875: tRNA-Pro [K14232]
- E1B22_03720: tRNA-Ser [K14233]
- E1B22_03730: tRNA-Ser [K14233]
- E1B22_03825: tRNA-Ser [K14233]
- E1B22_03830: tRNA-Ser [K14233]
- E1B22_03325: tRNA-Thr [K14234]
- E1B22_03340: tRNA-Thr [K14234]
- E1B22_03525: tRNA-Thr [K14234]
- E1B22_03310: tRNA-Trp [K14235]
- E1B22_03335: tRNA-Tyr [K14236]
- E1B22_02140: tRNA-Val [K14237]
- E1B22_07715: tRNA-Val [K14237]
- E1B22_07745: tRNA-Val [K14237]
